# Medtr1g112270 targets

Organism: Medicago truncatula
Source: PlantRegMap
Method: promoter scan with the factor's binding motif, no further support

Genes with the motif in their promoter (1288):
Medtr0002s0870 Medtr0003s0470 Medtr0010s0310 Medtr0011s0260 Medtr0016s0040 Medtr0017s0100 Medtr0021s0240 Medtr0022s0360 Medtr0022s0430 Medtr0024s0250 Medtr0028s0210 Medtr0034s0130 Medtr0039s0060 Medtr0048s0080 Medtr0050s0240 Medtr0058s0020 Medtr0062s0060 Medtr0062s0090 Medtr0070s0070 Medtr0072s0050 Medtr0075s0010 Medtr0086s0070 Medtr0092s0100 Medtr0095s0040 Medtr0105s0170
Medtr0120s0020 Medtr0157s0070 Medtr0160s0040 Medtr0194s0040 Medtr0197s0030 Medtr0197s0070 Medtr0205s0020 Medtr0208s0030 Medtr0240s0040 Medtr0247s0040 Medtr0356s0050 Medtr0373s0020 Medtr0380s0040 Medtr0474s0020 Medtr0669s0020 Medtr0672s0010 Medtr0727s0010 Medtr0771s0010 Medtr0775s0020 Medtr0777s0010 Medtr1089s0010 Medtr1294s0010 Medtr1889s0010 Medtr1g006650 Medtr1g007650
Medtr1g007930 Medtr1g008450 Medtr1g008710 Medtr1g009150 Medtr1g009200 Medtr1g011380 Medtr1g012600 Medtr1g013070 Medtr1g013840 Medtr1g015450 Medtr1g016270 Medtr1g016310 Medtr1g016410 Medtr1g016460 Medtr1g017140 Medtr1g018020 Medtr1g018450 Medtr1g018685 Medtr1g019125 Medtr1g019130 Medtr1g019360 Medtr1g019410 Medtr1g019550 Medtr1g019730 Medtr1g020080
Medtr1g021110 Medtr1g021350 Medtr1g021360 Medtr1g021638 Medtr1g022295 Medtr1g022475 Medtr1g022480 Medtr1g023110 Medtr1g024085 Medtr1g025520 Medtr1g026560 Medtr1g026650 Medtr1g026720 Medtr1g028580 Medtr1g028700 Medtr1g029030 Medtr1g029120 Medtr1g030330 Medtr1g030340 Medtr1g031150 Medtr1g031480 Medtr1g031660 Medtr1g031830 Medtr1g033220 Medtr1g033770
Medtr1g034500 Medtr1g036840 Medtr1g037130 Medtr1g037700 Medtr1g039270 Medtr1g041085 Medtr1g042810 Medtr1g042895 Medtr1g043080 Medtr1g044500 Medtr1g046090 Medtr1g046740 Medtr1g047100 Medtr1g049380 Medtr1g050130 Medtr1g050328 Medtr1g050332 Medtr1g050508 Medtr1g051210 Medtr1g052065 Medtr1g053070 Medtr1g054555 Medtr1g054565 Medtr1g054840 Medtr1g054940
Medtr1g055120 Medtr1g055215 Medtr1g056740 Medtr1g057190 Medtr1g057650 Medtr1g059880 Medtr1g059930 Medtr1g060790 Medtr1g061760 Medtr1g063150 Medtr1g063810 Medtr1g067450 Medtr1g069665 Medtr1g069695 Medtr1g069730 Medtr1g069955 Medtr1g070170 Medtr1g071630 Medtr1g072440 Medtr1g072510 Medtr1g073860 Medtr1g075660 Medtr1g076580 Medtr1g077400 Medtr1g077690
Medtr1g077860 Medtr1g078110 Medtr1g079880 Medtr1g080890 Medtr1g082890 Medtr1g085300 Medtr1g085560 Medtr1g085980 Medtr1g087420 Medtr1g089980 Medtr1g090680 Medtr1g090750 Medtr1g090940 Medtr1g092540 Medtr1g094285 Medtr1g094830 Medtr1g094980 Medtr1g095360 Medtr1g095420 Medtr1g095500 Medtr1g097160 Medtr1g097420 Medtr1g098180 Medtr1g098700 Medtr1g098980
Medtr1g100623 Medtr1g100653 Medtr1g101040 Medtr1g102410 Medtr1g102500 Medtr1g103160 Medtr1g104630 Medtr1g104650 Medtr1g104850 Medtr1g105430 Medtr1g105595 Medtr1g105630 Medtr1g105640 Medtr1g105725 Medtr1g105905 Medtr1g106075 Medtr1g106080 Medtr1g106085 Medtr1g106915 Medtr1g107485 Medtr1g107510 Medtr1g109060 Medtr1g109280 Medtr1g109360 Medtr1g111450
Medtr1g112520 Medtr1g112940 Medtr1g114240 Medtr1g114270 Medtr1g114340 Medtr1g115175 Medtr1g115255 Medtr1g115415 Medtr1g115440 Medtr1g116100 Medtr1g116660 Medtr1g117100 Medtr2g005950 Medtr2g007100 Medtr2g007750 Medtr2g010090 Medtr2g010940 Medtr2g012570 Medtr2g012740 Medtr2g012930 Medtr2g013060 Medtr2g013210 Medtr2g014080 Medtr2g014235 Medtr2g014650
Medtr2g014700 Medtr2g015510 Medtr2g015580 Medtr2g016640 Medtr2g017795 Medtr2g019210 Medtr2g019760 Medtr2g021252 Medtr2g022010 Medtr2g022210 Medtr2g022380 Medtr2g022960 Medtr2g023050 Medtr2g023100 Medtr2g026040 Medtr2g026625 Medtr2g027550 Medtr2g028140 Medtr2g028340 Medtr2g028350 Medtr2g028380 Medtr2g028400 Medtr2g029350 Medtr2g031620 Medtr2g032120
Medtr2g032140 Medtr2g032590 Medtr2g033960 Medtr2g034480 Medtr2g034520 Medtr2g034650 Medtr2g035070 Medtr2g035310 Medtr2g035810 Medtr2g036960 Medtr2g037490 Medtr2g037770 Medtr2g038570 Medtr2g039360 Medtr2g039940 Medtr2g040500 Medtr2g041280 Medtr2g043030 Medtr2g044570 Medtr2g044900 Medtr2g045000 Medtr2g047110 Medtr2g047892 Medtr2g048680 Medtr2g049440
Medtr2g049690 Medtr2g054680 Medtr2g055970 Medtr2g059575 Medtr2g060500 Medtr2g060540 Medtr2g061730 Medtr2g061740 Medtr2g061750 Medtr2g064035 Medtr2g064305 Medtr2g068890 Medtr2g069920 Medtr2g070230 Medtr2g070320 Medtr2g070600 Medtr2g070760 Medtr2g070780 Medtr2g071810 Medtr2g071880 Medtr2g072400 Medtr2g072910 Medtr2g073110 Medtr2g073190 Medtr2g075490
Medtr2g075650 Medtr2g075820 Medtr2g076360 Medtr2g078040 Medtr2g078310 Medtr2g078750 Medtr2g079270 Medtr2g080130 Medtr2g080970 Medtr2g081610 Medtr2g082665 Medtr2g082730 Medtr2g083380 Medtr2g083410 Medtr2g083840 Medtr2g084530 Medtr2g084565 Medtr2g085250 Medtr2g085280 Medtr2g086283 Medtr2g087980 Medtr2g089795 Medtr2g089915 Medtr2g089925 Medtr2g090360
Medtr2g091205 Medtr2g091215 Medtr2g091365 Medtr2g092920 Medtr2g093040 Medtr2g093750 Medtr2g094093 Medtr2g094160 Medtr2g094210 Medtr2g094650 Medtr2g097220 Medtr2g097370 Medtr2g097420 Medtr2g097710 Medtr2g098450 Medtr2g098630 Medtr2g099490 Medtr2g099700 Medtr2g099950 Medtr2g102010 Medtr2g102090 Medtr2g102243 Medtr2g102267 Medtr2g102760 Medtr2g103560
Medtr2g103740 Medtr2g104990 Medtr2g435340 Medtr2g435360 Medtr2g437100 Medtr2g437530 Medtr2g438760 Medtr2g450630 Medtr2g450720 Medtr2g461610 Medtr2g461710 Medtr3g006350 Medtr3g009270 Medtr3g009400 Medtr3g011370 Medtr3g011650 Medtr3g011800 Medtr3g011830 Medtr3g012360 Medtr3g014600 Medtr3g014695 Medtr3g014770 Medtr3g015270 Medtr3g015383 Medtr3g015490
Medtr3g017480 Medtr3g017580 Medtr3g018620 Medtr3g018925 Medtr3g019040 Medtr3g019520 Medtr3g021295 Medtr3g021440 Medtr3g021470 Medtr3g022740 Medtr3g022752 Medtr3g023280 Medtr3g025330 Medtr3g025380 Medtr3g027580 Medtr3g028550 Medtr3g028560 Medtr3g029670 Medtr3g031910 Medtr3g037620 Medtr3g040080 Medtr3g045790 Medtr3g047890 Medtr3g048690 Medtr3g048870
Medtr3g049730 Medtr3g049780 Medtr3g049870 Medtr3g049920 Medtr3g049925 Medtr3g050240 Medtr3g050420 Medtr3g050830 Medtr3g052200 Medtr3g052720 Medtr3g053550 Medtr3g054330 Medtr3g055600 Medtr3g055610 Medtr3g056160 Medtr3g058220 Medtr3g058640 Medtr3g060790 Medtr3g062010 Medtr3g062590 Medtr3g062840 Medtr3g063090 Medtr3g064040 Medtr3g064350 Medtr3g064410
Medtr3g067570 Medtr3g068140 Medtr3g069590 Medtr3g069885 Medtr3g069970 Medtr3g070320 Medtr3g071550 Medtr3g071605 Medtr3g071880 Medtr3g072300 Medtr3g072660 Medtr3g073005 Medtr3g073010 Medtr3g073660 Medtr3g073700 Medtr3g074290 Medtr3g074390 Medtr3g077320 Medtr3g077420 Medtr3g077870 Medtr3g078410 Medtr3g078633 Medtr3g079190 Medtr3g079200 Medtr3g079650
Medtr3g080280 Medtr3g080400 Medtr3g080570 Medtr3g080800 Medtr3g080970 Medtr3g081170 Medtr3g082070 Medtr3g082400 Medtr3g082770 Medtr3g083460 Medtr3g083960 Medtr3g084430 Medtr3g084870 Medtr3g085000 Medtr3g085300 Medtr3g085960 Medtr3g086010 Medtr3g086050 Medtr3g086390 Medtr3g086740 Medtr3g086770 Medtr3g088480 Medtr3g088600 Medtr3g088670 Medtr3g088845
Medtr3g090480 Medtr3g090800 Medtr3g090980 Medtr3g091430 Medtr3g091510 Medtr3g091570 Medtr3g091700 Medtr3g091720 Medtr3g092040 Medtr3g092200 Medtr3g092490 Medtr3g093490 Medtr3g093660 Medtr3g093740 Medtr3g095530 Medtr3g095750 Medtr3g096200 Medtr3g096675 Medtr3g097420 Medtr3g098210 Medtr3g098460 Medtr3g098650 Medtr3g098970 Medtr3g099410 Medtr3g101490
Medtr3g101540 Medtr3g102110 Medtr3g102180 Medtr3g103090 Medtr3g103970 Medtr3g104940 Medtr3g105970 Medtr3g107350 Medtr3g107830 Medtr3g108890 Medtr3g110055 Medtr3g110202 Medtr3g110270 Medtr3g110405 Medtr3g110460 Medtr3g110740 Medtr3g111670 Medtr3g111840 Medtr3g112050 Medtr3g112530 Medtr3g113270 Medtr3g116020 Medtr3g116870 Medtr3g116990 Medtr3g117580
Medtr3g117730 Medtr3g117740 Medtr3g434840 Medtr3g435560 Medtr3g436060 Medtr3g451030 Medtr3g462880 Medtr3g462950 Medtr3g463380 Medtr3g463490 Medtr3g463830 Medtr3g464000 Medtr3g465060 Medtr3g465590 Medtr3g479620 Medtr4g005180 Medtr4g005190 Medtr4g005730 Medtr4g005870 Medtr4g006040 Medtr4g006760 Medtr4g007890 Medtr4g009285 Medtr4g010130 Medtr4g010270
Medtr4g011540 Medtr4g012350 Medtr4g013090 Medtr4g013100 Medtr4g016500 Medtr4g016667 Medtr4g019210 Medtr4g019290 Medtr4g019370 Medtr4g019520 Medtr4g019690 Medtr4g020050 Medtr4g021175 Medtr4g021465 Medtr4g024720 Medtr4g025620 Medtr4g025850 Medtr4g028360 Medtr4g029050 Medtr4g029730 Medtr4g031500 Medtr4g032450 Medtr4g032500 Medtr4g032540 Medtr4g034030
Medtr4g034060 Medtr4g034750 Medtr4g035650 Medtr4g036205 Medtr4g036275 Medtr4g036580 Medtr4g037355 Medtr4g037505 Medtr4g039510 Medtr4g043650 Medtr4g043740 Medtr4g043750 Medtr4g045817 Medtr4g046043 Medtr4g047610 Medtr4g050250 Medtr4g050330 Medtr4g050830 Medtr4g051640 Medtr4g052870 Medtr4g052950 Medtr4g054735 Medtr4g054740 Medtr4g055480 Medtr4g056390
Medtr4g056620 Medtr4g057330 Medtr4g058900 Medtr4g059630 Medtr4g060430 Medtr4g060880 Medtr4g060890 Medtr4g061120 Medtr4g061190 Medtr4g061823 Medtr4g061860 Medtr4g061910 Medtr4g062330 Medtr4g062340 Medtr4g062415 Medtr4g063630 Medtr4g063910 Medtr4g064813 Medtr4g065020 Medtr4g065430 Medtr4g065570 Medtr4g065810 Medtr4g066540 Medtr4g067110 Medtr4g068020
Medtr4g069070 Medtr4g069940 Medtr4g070380 Medtr4g071710 Medtr4g073280 Medtr4g073800 Medtr4g074350 Medtr4g074580 Medtr4g074875 Medtr4g075480 Medtr4g077230 Medtr4g077763 Medtr4g077900 Medtr4g077940 Medtr4g078220 Medtr4g079380 Medtr4g080083 Medtr4g080100 Medtr4g080777 Medtr4g080790 Medtr4g080890 Medtr4g081200 Medtr4g081270 Medtr4g081330 Medtr4g082160
Medtr4g082330 Medtr4g082335 Medtr4g082340 Medtr4g083140 Medtr4g084930 Medtr4g085550 Medtr4g085880 Medtr4g086220 Medtr4g086370 Medtr4g086450 Medtr4g087635 Medtr4g088180 Medtr4g088255 Medtr4g088760 Medtr4g088770 Medtr4g088785 Medtr4g089060 Medtr4g089115 Medtr4g091020 Medtr4g091055 Medtr4g091095 Medtr4g091470 Medtr4g092520 Medtr4g092790 Medtr4g092820
Medtr4g092830 Medtr4g093590 Medtr4g094212 Medtr4g094238 Medtr4g094602 Medtr4g095032 Medtr4g095780 Medtr4g096760 Medtr4g096770 Medtr4g097130 Medtr4g097720 Medtr4g098900 Medtr4g099480 Medtr4g100420 Medtr4g101020 Medtr4g101090 Medtr4g101980 Medtr4g102510 Medtr4g102570 Medtr4g102650 Medtr4g102900 Medtr4g103960 Medtr4g104790 Medtr4g105470 Medtr4g105630
Medtr4g107040 Medtr4g107760 Medtr4g107950 Medtr4g109510 Medtr4g109830 Medtr4g109950 Medtr4g110010 Medtr4g110110 Medtr4g112840 Medtr4g113625 Medtr4g113860 Medtr4g114770 Medtr4g114840 Medtr4g115150 Medtr4g115450 Medtr4g115890 Medtr4g116190 Medtr4g116340 Medtr4g118510 Medtr4g118770 Medtr4g119830 Medtr4g120160 Medtr4g120300 Medtr4g120460 Medtr4g122260
Medtr4g125400 Medtr4g125770 Medtr4g127520 Medtr4g127710 Medtr4g128840 Medtr4g129020 Medtr4g129860 Medtr4g130650 Medtr4g130675 Medtr4g131060 Medtr4g132340 Medtr4g132410 Medtr4g132790 Medtr4g132910 Medtr4g133030 Medtr4g133250 Medtr4g133750 Medtr4g133920 Medtr4g134240 Medtr4g134350 Medtr4g134530 Medtr4g461080 Medtr4g471620 Medtr5g004990 Medtr5g005150
Medtr5g006460 Medtr5g007210 Medtr5g007870 Medtr5g009670 Medtr5g009710 Medtr5g010000 Medtr5g010690 Medtr5g010820 Medtr5g011210 Medtr5g011320 Medtr5g011460 Medtr5g011500 Medtr5g012860 Medtr5g014090 Medtr5g015210 Medtr5g016170 Medtr5g016870 Medtr5g017370 Medtr5g017480 Medtr5g017910 Medtr5g018390 Medtr5g019120 Medtr5g019165 Medtr5g019390 Medtr5g020900
Medtr5g021160 Medtr5g021300 Medtr5g021780 Medtr5g022480 Medtr5g022490 Medtr5g022900 Medtr5g024360 Medtr5g024770 Medtr5g024810 Medtr5g024850 Medtr5g026040 Medtr5g026390 Medtr5g026560 Medtr5g026595 Medtr5g026810 Medtr5g026830 Medtr5g026880 Medtr5g028370 Medtr5g029620 Medtr5g033430 Medtr5g033680 Medtr5g033820 Medtr5g033860 Medtr5g034080 Medtr5g034440
Medtr5g035670 Medtr5g037190 Medtr5g037260 Medtr5g040040 Medtr5g040310 Medtr5g040460 Medtr5g042260 Medtr5g043650 Medtr5g044530 Medtr5g044765 Medtr5g045430 Medtr5g046210 Medtr5g047230 Medtr5g048080 Medtr5g049110 Medtr5g053450 Medtr5g054527 Medtr5g055210 Medtr5g055770 Medtr5g055820 Medtr5g056735 Medtr5g057780 Medtr5g058530 Medtr5g058780 Medtr5g059020
Medtr5g062290 Medtr5g062630 Medtr5g063100 Medtr5g063400 Medtr5g063580 Medtr5g063600 Medtr5g064060 Medtr5g064340 Medtr5g064345 Medtr5g065510 Medtr5g065900 Medtr5g066560 Medtr5g066850 Medtr5g067175 Medtr5g067480 Medtr5g067520 Medtr5g067710 Medtr5g068050 Medtr5g068640 Medtr5g069430 Medtr5g069670 Medtr5g069950 Medtr5g070210 Medtr5g070610 Medtr5g071340
Medtr5g072456 Medtr5g072730 Medtr5g074360 Medtr5g074370 Medtr5g075060 Medtr5g076140 Medtr5g076440 Medtr5g076505 Medtr5g076525 Medtr5g076620 Medtr5g077220 Medtr5g078100 Medtr5g078270 Medtr5g078550 Medtr5g078860 Medtr5g081450 Medtr5g082110 Medtr5g082480 Medtr5g082770 Medtr5g083370 Medtr5g083770 Medtr5g084400 Medtr5g084835 Medtr5g085910 Medtr5g087410
Medtr5g087620 Medtr5g088530 Medtr5g088760 Medtr5g089080 Medtr5g089895 Medtr5g090040 Medtr5g090740 Medtr5g090845 Medtr5g090990 Medtr5g091290 Medtr5g091680 Medtr5g092620 Medtr5g092670 Medtr5g092820 Medtr5g093460 Medtr5g094260 Medtr5g094450 Medtr5g095460 Medtr5g095900 Medtr5g096050 Medtr5g096670 Medtr5g096855 Medtr5g097360 Medtr5g097670 Medtr5g098550
Medtr5g099290 Medtr5g430360 Medtr5g464340 Medtr6g005640 Medtr6g005960 Medtr6g006220 Medtr6g006240 Medtr6g006245 Medtr6g006250 Medtr6g006880 Medtr6g007370 Medtr6g007637 Medtr6g008530 Medtr6g009097 Medtr6g009100 Medtr6g011460 Medtr6g011510 Medtr6g011640 Medtr6g015177 Medtr6g016730 Medtr6g016795 Medtr6g018315 Medtr6g018690 Medtr6g018720 Medtr6g018770
Medtr6g021915 Medtr6g022200 Medtr6g022520 Medtr6g023230 Medtr6g023235 Medtr6g023935 Medtr6g024100 Medtr6g025330 Medtr6g025460 Medtr6g025480 Medtr6g027180 Medtr6g027370 Medtr6g027480 Medtr6g027680 Medtr6g027970 Medtr6g035325 Medtr6g036510 Medtr6g037360 Medtr6g037870 Medtr6g038430 Medtr6g039180 Medtr6g042730 Medtr6g044400 Medtr6g045603 Medtr6g045613
Medtr6g047750 Medtr6g049080 Medtr6g049230 Medtr6g051690 Medtr6g051890 Medtr6g053660 Medtr6g055700 Medtr6g066090 Medtr6g072570 Medtr6g076090 Medtr6g077880 Medtr6g078630 Medtr6g079360 Medtr6g079800 Medtr6g082760 Medtr6g083950 Medtr6g084240 Medtr6g084250 Medtr6g084270 Medtr6g084640 Medtr6g086575 Medtr6g087070 Medtr6g087600 Medtr6g087790 Medtr6g088690
Medtr6g090270 Medtr6g090445 Medtr6g092430 Medtr6g092890 Medtr6g092940 Medtr6g093240 Medtr6g445210 Medtr6g445300 Medtr6g464620 Medtr6g465910 Medtr6g478220 Medtr6g488150 Medtr7g005220 Medtr7g009330 Medtr7g010545 Medtr7g011060 Medtr7g011640 Medtr7g011663 Medtr7g011695 Medtr7g011830 Medtr7g014180 Medtr7g014950 Medtr7g015990 Medtr7g016460 Medtr7g017320
Medtr7g017780 Medtr7g018450 Medtr7g018760 Medtr7g021000 Medtr7g022435 Medtr7g022470 Medtr7g022730 Medtr7g024140 Medtr7g024360 Medtr7g028260 Medtr7g029620 Medtr7g032380 Medtr7g032660 Medtr7g032900 Medtr7g033395 Medtr7g033585 Medtr7g033725 Medtr7g034345 Medtr7g034390 Medtr7g034425 Medtr7g037350 Medtr7g039450 Medtr7g044920 Medtr7g055787 Medtr7g055793
Medtr7g056330 Medtr7g056560 Medtr7g056603 Medtr7g056623 Medtr7g056780 Medtr7g057260 Medtr7g058875 Medtr7g059040 Medtr7g059480 Medtr7g061140 Medtr7g062510 Medtr7g062880 Medtr7g063510 Medtr7g063970 Medtr7g066310 Medtr7g066570 Medtr7g066680 Medtr7g068320 Medtr7g068540 Medtr7g068810 Medtr7g070250 Medtr7g070690 Medtr7g070810 Medtr7g070870 Medtr7g070940
Medtr7g071110 Medtr7g072490 Medtr7g072520 Medtr7g072710 Medtr7g074540 Medtr7g074630 Medtr7g075140 Medtr7g077260 Medtr7g077880 Medtr7g078705 Medtr7g079720 Medtr7g080880 Medtr7g081200 Medtr7g081590 Medtr7g081655 Medtr7g082640 Medtr7g083370 Medtr7g084090 Medtr7g085450 Medtr7g086000 Medtr7g086080 Medtr7g086300 Medtr7g086340 Medtr7g086730 Medtr7g087540
Medtr7g089240 Medtr7g089860 Medtr7g090800 Medtr7g090820 Medtr7g090860 Medtr7g091040 Medtr7g091360 Medtr7g091380 Medtr7g091510 Medtr7g092070 Medtr7g092620 Medtr7g094190 Medtr7g094620 Medtr7g095380 Medtr7g095690 Medtr7g095860 Medtr7g096220 Medtr7g096390 Medtr7g096930 Medtr7g096960 Medtr7g098020 Medtr7g098060 Medtr7g098090 Medtr7g098150 Medtr7g098160
Medtr7g098690 Medtr7g099270 Medtr7g099540 Medtr7g100100 Medtr7g100540 Medtr7g103260 Medtr7g104650 Medtr7g105580 Medtr7g105790 Medtr7g105820 Medtr7g105920 Medtr7g107560 Medtr7g109210 Medtr7g109860 Medtr7g111010 Medtr7g111500 Medtr7g112320 Medtr7g112460 Medtr7g113180 Medtr7g113860 Medtr7g114060 Medtr7g114210 Medtr7g114570 Medtr7g116930 Medtr7g117020
Medtr7g117200 Medtr7g117620 Medtr7g117695 Medtr7g405810 Medtr7g405840 Medtr7g406840 Medtr7g444860 Medtr7g446160 Medtr7g446310 Medtr7g481590 Medtr7g498280 Medtr8g005265 Medtr8g005750 Medtr8g006850 Medtr8g007285 Medtr8g009460 Medtr8g009590 Medtr8g009710 Medtr8g010530 Medtr8g010690 Medtr8g011090 Medtr8g011340 Medtr8g012420 Medtr8g012795 Medtr8g014660
Medtr8g014860 Medtr8g015340 Medtr8g015350 Medtr8g015830 Medtr8g015880 Medtr8g016440 Medtr8g017200 Medtr8g018410 Medtr8g018445 Medtr8g018810 Medtr8g020200 Medtr8g020250 Medtr8g020590 Medtr8g020950 Medtr8g020970 Medtr8g022470 Medtr8g023280 Medtr8g024520 Medtr8g024600 Medtr8g026770 Medtr8g026830 Medtr8g027770 Medtr8g027800 Medtr8g028505 Medtr8g030830
Medtr8g031120 Medtr8g031150 Medtr8g031380 Medtr8g031490 Medtr8g031980 Medtr8g032030 Medtr8g032040 Medtr8g035890 Medtr8g036830 Medtr8g037700 Medtr8g038100 Medtr8g038230 Medtr8g038360 Medtr8g038390 Medtr8g039870 Medtr8g039910 Medtr8g040410 Medtr8g041280 Medtr8g042040 Medtr8g042910 Medtr8g044140 Medtr8g045880 Medtr8g047230 Medtr8g047240 Medtr8g052190
Medtr8g054320 Medtr8g057660 Medtr8g060550 Medtr8g061330 Medtr8g061890 Medtr8g062040 Medtr8g062140 Medtr8g062150 Medtr8g062300 Medtr8g064080 Medtr8g068730 Medtr8g068740 Medtr8g068750 Medtr8g070090 Medtr8g070095 Medtr8g070870 Medtr8g071210 Medtr8g072740 Medtr8g073120 Medtr8g073540 Medtr8g074540 Medtr8g074760 Medtr8g075150 Medtr8g075330 Medtr8g075340
Medtr8g075370 Medtr8g075380 Medtr8g075655 Medtr8g076320 Medtr8g076640 Medtr8g077680 Medtr8g079400 Medtr8g085220 Medtr8g085320 Medtr8g086550 Medtr8g087680 Medtr8g087810 Medtr8g088960 Medtr8g089695 Medtr8g090215 Medtr8g091590 Medtr8g092680 Medtr8g092880 Medtr8g093000 Medtr8g093730 Medtr8g094180 Medtr8g096170 Medtr8g097350 Medtr8g097380 Medtr8g098230
Medtr8g098425 Medtr8g099045 Medtr8g099375 Medtr8g101940 Medtr8g102430 Medtr8g102620 Medtr8g102760 Medtr8g103233 Medtr8g103470 Medtr8g103520 Medtr8g104130 Medtr8g104410 Medtr8g105260 Medtr8g107360 Medtr8g107450 Medtr8g432550 Medtr8g442750 Medtr8g442760 Medtr8g446840 Medtr8g447230 Medtr8g461690 Medtr8g461860 Medtr8g463650 Medtr8g463750 Medtr8g465340
Medtr8g466410 Medtr8g467450 Medtr8g467960 Medtr8g469670 Medtr8g469710 Medtr8g469820 Medtr8g469870 Medtr8g470080 Medtr8g470540 Medtr8g470550 Medtr8g470840 Medtr8g470970 Medtr8g494240
